L-lysine degradation via saccharopine pathway in Erysiphe neolycopersici

Class: Amino-acid degradation. Proteins placed by automatic annotation (unreviewed entries).

Other members. Genes: OnM2_047049 (A0A420HTV4)
